A KEGG organism pathway
Organism: Aliivibrio wodanis (Prokaryotes > Bacteria > other Gammaproteobacteria > Aliivibrio)
The steps and any description are KEGG's general ones. This genome's genes are matched to them by orthology.

Genes:
epsC (AWOD_I_2558): general secretion pathway protein C [K02452]
xpsE (AWOD_I_0177): general secretion pathway protein E [K02454; EC 7.4.2.8]
epsE (AWOD_I_2556): general secretion pathway protein E [K02454; EC 7.4.2.8]
epsH (AWOD_I_2553): general secretion pathway protein H [K02457]
epsI (AWOD_I_2552): general secretion pathway protein I [K02458]
epsJ (AWOD_I_2551): general secretion pathway protein J [K02459]
epsK (AWOD_I_2550): general secretion pathway protein K [K02460]
epsL (AWOD_I_2549): general secretion pathway protein L [K02461]
epsM (AWOD_I_2548): general secretion pathway protein M [K02462]
AWOD_I_0404: preprotein translocase SecA subunit [K03070; EC 7.4.2.8]
secB (AWOD_I_0252): preprotein translocase subunit SecB [K03071]
secE (AWOD_I_2507): preprotein translocase subunit SecE [K03073]
secG (AWOD_I_0476): preprotein translocase subunit SecG [K03075]
secY (AWOD_I_2420): preprotein translocase subunit SecY [K03076]
ffh (AWOD_I_0526): signal recognition particle protein [K03106; EC 3.6.5.4]
ftsY (AWOD_I_2536): fused signal recognition particle receptor [K03110]
tatA (AWOD_I_0048): sec-independent protein translocase protein TatA [K03116]
tatB (AWOD_I_0049): sec-independent protein translocase protein TatB [K03117]
tatC (AWOD_I_0050): sec-independent protein translocase protein TatC [K03118]
oxaA (AWOD_I_0003): YidC/Oxa1 family membrane protein insertase [K03217]
vasK (AWOD_II_0124): type VI secretion system protein ImpL [K11891]
vtsI (AWOD_II_1010): type VI secretion system protein ImpL [K11891]
vasK (AWOD_I_0983): type VI secretion system protein ImpL [K11891]
vasF (AWOD_II_0119): type VI secretion system protein ImpK [K11892]
vasF-1 (AWOD_II_1011): type VI secretion system protein ImpK [K11892]
vasF (AWOD_I_0984): type VI secretion system protein ImpK [K11892]
vasD (AWOD_II_0117): type VI secretion system protein VasD [K11906]
vasD-1 (AWOD_II_1013): type VI secretion system protein VasD [K11906]
vasD (AWOD_I_0986): type VI secretion system protein VasD [K11906]
vasG (AWOD_II_0120): type VI secretion system protein VasG [K11907]
vasG-1 (AWOD_II_1019): type VI secretion system protein VasG [K11907]
vasG (AWOD_I_0989): type VI secretion system protein VasG [K11907]
vasL (AWOD_I_0982): serine/threonine phosphoprotein phosphatase [K11915; EC 3.1.3.16]
tolC (AWOD_I_0367): outer membrane protein TolC precursor [K12340]

This pathway is Bacterial secretion system - Aliivibrio wodanis.
KEGG pathway awd03070
Class: Environmental Information Processing > Membrane transport
